Coenzyme metabolism > NAD/NADP biosynthesis
Erigeron canadensis, MapMan bin assignment (PLAZA 5.0)

Identifier: 7.9
Parent bin: Coenzyme metabolism
Child terms with annotated genes: Coenzyme metabolism > NAD/NADP biosynthesis > de-novo pathway (3); Coenzyme metabolism > NAD/NADP biosynthesis > Preiss-Handler salvage pathway (5); Coenzyme metabolism > NAD/NADP biosynthesis > nicotinamide/nicotinate mononucleotide adenylyltransferase (3); Coenzyme metabolism > NAD/NADP biosynthesis > NAD synthase (2); Coenzyme metabolism > NAD/NADP biosynthesis > NAD kinase (3)

Coenzyme metabolism > NAD/NADP biosynthesis > de-novo pathway (3):
ECA232G0018 ECA246G1151 ECA246G2448

Coenzyme metabolism > NAD/NADP biosynthesis > Preiss-Handler salvage pathway (5):
- ECA246G4532
- ECA238G0630
- ECA238G1051
- ECA240G2148
- ECA236G1709

Coenzyme metabolism > NAD/NADP biosynthesis > nicotinamide/nicotinate mononucleotide adenylyltransferase (3):
- ECA234G1395
- ECA234G3028
- ECA240G4670

Coenzyme metabolism > NAD/NADP biosynthesis > NAD synthase (2):
ECA240G1010 ECA246G1101

Coenzyme metabolism > NAD/NADP biosynthesis > NAD kinase (3):
ECA248G2887, ECA240G1635, ECA232G2648
